Lipoprotein biosynthesis (diacylglyceryl transfer) in Candidatus Pantoea varia

Class: Protein modification. Proteins placed by automatic annotation (unreviewed entries).

Member: phosphatidylglycerol--prolipoprotein diacylglyceryl transferase (EC 2.5.1.145). Genes: lgt (SAMN05428971_3436, A0A1I5FVK1)
  L-cysteinyl-[prolipoprotein] + a 1,2-diacyl-sn-glycero-3-phospho-(1'-sn-glycerol) = an S-1,2-diacyl-sn-glyceryl-L-cysteinyl-[prolipoprotein] + sn-glycerol 1-phosphate + H(+) [RHEA:56712]
